Pathway: Lipoic acid metabolism - Bicyclus anynana (squinting bush brown)
KEGG pathway bany00785
Organism: Bicyclus anynana (squinting bush brown) (Eukaryotes > Animals > Insects > Lepidoptera)
Derived from the reference map by orthology, which does not show that the pathway is active here.
Class: Metabolism > Metabolism of cofactors and vitamins

Pyruvate oxidation, pyruvate => acetyl-CoA (module M00307, complete in this genome):
1. Pyruvate + Thiamin diphosphate => 2-(alpha-Hydroxyethyl)thiamine diphosphate. Pyruvate + Thiamin diphosphate <=> 2-(alpha-Hydroxyethyl)thiamine diphosphate + CO2 (R00014, EC 1.2.4.1). Catalysed by pyruvate dehydrogenase E1 component subunit alpha: L(b002) (112049153); pyruvate dehydrogenase E1 component subunit beta: Pdhb (112046964).
2. 2-(alpha-Hydroxyethyl)thiamine diphosphate + Enzyme N6-(lipoyl)lysine <=> [Dihydrolipoyllysine-residue acetyltransferase] S-acetyldihydrolipoyllysine + Thiamin diphosphate (R03270, EC 1.2.4.1). Catalysed by pyruvate dehydrogenase E1 component subunit alpha: L(b002); pyruvate dehydrogenase E1 component subunit beta: Pdhb.
3. [Dihydrolipoyllysine-residue acetyltransferase] S-acetyldihydrolipoyllysine => Acetyl-CoA + Enzyme N6-(dihydrolipoyl)lysine. Acetyl-CoA + Enzyme N6-(dihydrolipoyl)lysine <=> CoA + [Dihydrolipoyllysine-residue acetyltransferase] S-acetyldihydrolipoyllysine (R02569, EC 2.3.1.12). Catalysed by pyruvate dehydrogenase E2 component (dihydrolipoyllysine-residue acetyltransferase): muc (112045257).
Alternative to steps 1-3: Pyruvate => Acetyl-CoA. Pyruvate + CoA + NAD+ <=> Acetyl-CoA + CO2 + NADH + H+ (R00209, EC 1.2.1.104). Catalysed by pyruvate dehydrogenase E1 component subunit alpha: L(b002); pyruvate dehydrogenase E1 component subunit beta: Pdhb; dihydrolipoyl dehydrogenase: DLDH (112043716); pyruvate dehydrogenase E2 component (dihydrolipoyllysine-residue acetyltransferase): muc.
4. Enzyme N6-(dihydrolipoyl)lysine <=> Enzyme N6-(lipoyl)lysine. Enzyme N6-(dihydrolipoyl)lysine + NAD+ <=> Enzyme N6-(lipoyl)lysine + NADH + H+ (R07618, EC 1.8.1.4). Catalysed by dihydrolipoyl dehydrogenase: DLDH.

Glycine cleavage system (module M00621, complete in this genome):
1. Glycine + Lipoylprotein <=> [Protein]-S8-aminomethyldihydrolipoyllysine + CO2 (R03425, EC 1.4.4.2). Catalysed by glycine cleavage system P protein (glycine dehydrogenase): 112046563.
2. [Protein]-S8-aminomethyldihydrolipoyllysine + Tetrahydrofolate <=> Dihydrolipoylprotein + 5,10-Methylenetetrahydrofolate + Ammonia (R04125, EC 2.1.2.10). Catalysed by glycine cleavage system T protein (aminomethyltransferase): 112055490.
3. Dihydrolipoylprotein <=> Lipoylprotein. Dihydrolipoylprotein + NAD+ <=> Lipoylprotein + NADH + H+ (R03815, EC 1.8.1.4). Catalysed by dihydrolipoyl dehydrogenase: DLDH.
4. From the substrate of step 2: Glycine + Tetrahydrofolate => Ammonia + 5,10-Methylenetetrahydrofolate. Glycine + Tetrahydrofolate + NAD+ <=> 5,10-Methylenetetrahydrofolate + Ammonia + CO2 + NADH + H+ (R01221, EC 1.4.1.27). Catalysed by glycine cleavage system P protein (glycine dehydrogenase): 112046563; dihydrolipoyl dehydrogenase: DLDH; glycine cleavage system T protein (aminomethyltransferase): 112055490; glycine cleavage system H protein: ppl (112049705).

Lipoic acid biosynthesis, animals and bacteria, octanoyl-ACP => dihydrolipoyl-H => dihydrolipoyl-E2 (module M00883, complete in this genome):
1. Octanoyl-[acp] => [Glycine cleavage system H]-N6-octanoyl-L-lysine. Octanoyl-[acp] + Glycine cleavage system H <=> [Glycine cleavage system H]-N6-octanoyl-L-lysine + Acyl-carrier protein (R12428, EC 2.3.1.181). Catalysed by lipoyl(octanoyl) transferase 2: Lipt2 (112051778).
2. [Glycine cleavage system H]-N6-octanoyl-L-lysine => Dihydrolipoylprotein. [Glycine cleavage system H]-N6-octanoyl-L-lysine + [Fe-S] cluster scaffold protein carrying a [4Fe-4S]2+ cluster + 2 S-Adenosyl-L-methionine + 2 Reduced [2Fe-2S] ferredoxin + 8 H+ <=> Dihydrolipoylprotein + [Fe-S] cluster scaffold protein + 2 Hydrogen sulfide + 4 Fe2+ + 2 L-Methionine + 2 5'-Deoxyadenosine + 2 Oxidized [2Fe-2S] ferredoxin (R12424, EC 2.8.1.8). Catalysed by lipoyl synthase: Las (112053149).
3. Dihydrolipoylprotein => Enzyme N6-(dihydrolipoyl)lysine. Dihydrolipoylprotein + Lipoyl-carrier protein E2 <=> Glycine cleavage system H + Enzyme N6-(dihydrolipoyl)lysine (R12432, EC 2.3.1.204). Catalysed by lipoyltransferase 1: Lipt1 (112053824).

Lipoic acid biosynthesis, plants and bacteria, octanoyl-ACP => dihydrolipoyl-E2/H (module M00881, partly present):
1. Octanoyl-[acp] => [Lipoyl-carrier protein E2]-N6-octanoyl-L-lysine. Octanoyl-[acp] + Lipoyl-carrier protein E2 <=> [Lipoyl-carrier protein E2]-N6-octanoyl-L-lysine + Acyl-carrier protein (R12427, EC 2.3.1.181). Catalysed by lipoyltransferase 1: Lipt1.
2. [Lipoyl-carrier protein E2]-N6-octanoyl-L-lysine => Enzyme N6-(dihydrolipoyl)lysine. [Lipoyl-carrier protein E2]-N6-octanoyl-L-lysine + [Fe-S] cluster scaffold protein carrying a [4Fe-4S]2+ cluster + 2 S-Adenosyl-L-methionine + 2 Reduced [2Fe-2S] ferredoxin + 8 H+ <=> Enzyme N6-(dihydrolipoyl)lysine + [Fe-S] cluster scaffold protein + 2 Hydrogen sulfide + 4 Fe2+ + 2 L-Methionine + 2 5'-Deoxyadenosine + 2 Oxidized [2Fe-2S] ferredoxin (R12423, EC 2.8.1.8). Catalysed by lipoyl synthase: Las.
3. From the substrate of step 1: Octanoyl-[acp] => [Glycine cleavage system H]-N6-octanoyl-L-lysine. Reaction R12428 (Lipt2), as in step 1 of module M00883.
4. [Glycine cleavage system H]-N6-octanoyl-L-lysine => Dihydrolipoylprotein. Reaction R12424 (Las), as in step 2 of module M00883.

Further reactions:
Links Enzyme N6-(dihydrolipoyl)lysine + 2-Methylpropanoyl-CoA and [Dihydrolipoyllysine-residue (2-methylpropanoyl)transferase] S-(2-methylpropanoyl)dihydrolipoyllysine. 2-Methylpropanoyl-CoA + Enzyme N6-(dihydrolipoyl)lysine <=> CoA + [Dihydrolipoyllysine-residue (2-methylpropanoyl)transferase] S-(2-methylpropanoyl)dihydrolipoyllysine (R02662, EC 2.3.1.168). Catalysed by 2-oxoisovalerate dehydrogenase E2 component (dihydrolipoyl transacylase): Dbct (112053303).
Links Enzyme N6-(dihydrolipoyl)lysine + (S)-2-Methylbutanoyl-CoA and [Dihydrolipoyllysine-residue (2-methylpropanoyl)transferase] S-(2-methylbutanoyl)dihydrolipoyllysine. (S)-2-Methylbutanoyl-CoA + Enzyme N6-(dihydrolipoyl)lysine <=> CoA + [Dihydrolipoyllysine-residue (2-methylpropanoyl)transferase] S-(2-methylbutanoyl)dihydrolipoyllysine (R03174, EC 2.3.1.168). Catalysed by 2-oxoisovalerate dehydrogenase E2 component (dihydrolipoyl transacylase): Dbct.
Links Enzyme N6-(dihydrolipoyl)lysine + 3-Methylbutanoyl-CoA and [Dihydrolipoyllysine-residue (2-methylpropanoyl)transferase] S-(3-methylbutanoyl)dihydrolipoyllysine. 3-Methylbutanoyl-CoA + Enzyme N6-(dihydrolipoyl)lysine <=> CoA + [Dihydrolipoyllysine-residue (2-methylpropanoyl)transferase] S-(3-methylbutanoyl)dihydrolipoyllysine (R04097, EC 2.3.1.168). Catalysed by 2-oxoisovalerate dehydrogenase E2 component (dihydrolipoyl transacylase): Dbct.
2-Oxoglutarate + Thiamin diphosphate => 3-Carboxy-1-hydroxypropyl-ThPP. 2-Oxoglutarate + Thiamin diphosphate <=> 3-Carboxy-1-hydroxypropyl-ThPP + CO2 (R00621, EC 1.2.4.2). Catalysed by 2-oxoglutarate dehydrogenase E1 component: Nc73EF (112055393).
3-Carboxy-1-hydroxypropyl-ThPP + Enzyme N6-(lipoyl)lysine <=> [Dihydrolipoyllysine-residue succinyltransferase] S-succinyldihydrolipoyllysine + Thiamin diphosphate (R03316, EC 1.2.4.2). Catalysed by 2-oxoglutarate dehydrogenase E1 component: Nc73EF.
Links Thiamin diphosphate + 3-Methyl-2-oxobutanoic acid and 2-Methyl-1-hydroxypropyl-ThPP. 3-Methyl-2-oxobutanoic acid + Thiamin diphosphate <=> 2-Methyl-1-hydroxypropyl-ThPP + CO2 (R07599, EC 1.2.4.4). Catalysed by 2-oxoisovalerate dehydrogenase E1 component subunit alpha: BckdhA (112044517), 112044518; 2-oxoisovalerate dehydrogenase E1 component subunit beta: BckdhB (112047689).
Links 2-Methyl-1-hydroxypropyl-ThPP + Enzyme N6-(lipoyl)lysine and Thiamin diphosphate + [Dihydrolipoyllysine-residue (2-methylpropanoyl)transferase] S-(2-methylpropanoyl)dihydrolipoyllysine. 2-Methyl-1-hydroxypropyl-ThPP + Enzyme N6-(lipoyl)lysine <=> [Dihydrolipoyllysine-residue (2-methylpropanoyl)transferase] S-(2-methylpropanoyl)dihydrolipoyllysine + Thiamin diphosphate (R07600, EC 1.2.4.4). Catalysed by 2-oxoisovalerate dehydrogenase E1 component subunit alpha: BckdhA, 112044518; 2-oxoisovalerate dehydrogenase E1 component subunit beta: BckdhB.
Links Thiamin diphosphate + 4-Methyl-2-oxopentanoate and 3-Methyl-1-hydroxybutyl-ThPP. 4-Methyl-2-oxopentanoate + Thiamin diphosphate <=> 3-Methyl-1-hydroxybutyl-ThPP + CO2 (R07601, EC 1.2.4.4). Catalysed by 2-oxoisovalerate dehydrogenase E1 component subunit alpha: BckdhA, 112044518; 2-oxoisovalerate dehydrogenase E1 component subunit beta: BckdhB.
Links 3-Methyl-1-hydroxybutyl-ThPP + Enzyme N6-(lipoyl)lysine and Thiamin diphosphate + [Dihydrolipoyllysine-residue (2-methylpropanoyl)transferase] S-(3-methylbutanoyl)dihydrolipoyllysine. 3-Methyl-1-hydroxybutyl-ThPP + Enzyme N6-(lipoyl)lysine <=> [Dihydrolipoyllysine-residue (2-methylpropanoyl)transferase] S-(3-methylbutanoyl)dihydrolipoyllysine + Thiamin diphosphate (R07602, EC 1.2.4.4). Catalysed by 2-oxoisovalerate dehydrogenase E1 component subunit alpha: BckdhA, 112044518; 2-oxoisovalerate dehydrogenase E1 component subunit beta: BckdhB.
Links Thiamin diphosphate + (S)-3-Methyl-2-oxopentanoic acid and 2-Methyl-1-hydroxybutyl-ThPP. (S)-3-Methyl-2-oxopentanoic acid + Thiamin diphosphate <=> 2-Methyl-1-hydroxybutyl-ThPP + CO2 (R07603, EC 1.2.4.4). Catalysed by 2-oxoisovalerate dehydrogenase E1 component subunit alpha: BckdhA, 112044518; 2-oxoisovalerate dehydrogenase E1 component subunit beta: BckdhB.
Links 2-Methyl-1-hydroxybutyl-ThPP + Enzyme N6-(lipoyl)lysine and Thiamin diphosphate + [Dihydrolipoyllysine-residue (2-methylpropanoyl)transferase] S-(2-methylbutanoyl)dihydrolipoyllysine. 2-Methyl-1-hydroxybutyl-ThPP + Enzyme N6-(lipoyl)lysine <=> [Dihydrolipoyllysine-residue (2-methylpropanoyl)transferase] S-(2-methylbutanoyl)dihydrolipoyllysine + Thiamin diphosphate (R07604, EC 1.2.4.4). Catalysed by 2-oxoisovalerate dehydrogenase E1 component subunit alpha: BckdhA, 112044518; 2-oxoisovalerate dehydrogenase E1 component subunit beta: BckdhB.
Thiamin diphosphate + 2-Oxoadipate => 4-Carboxy-1-hydroxybutyryl-ThPP. 2-Oxoadipate + Thiamin diphosphate <=> 4-Carboxy-1-hydroxybutyryl-ThPP + CO2 (R13166, EC 1.2.4.-). Catalysed by 2-oxoadipate dehydrogenase E1 component: 112047992.
4-Carboxy-1-hydroxybutyryl-ThPP + Enzyme N6-(lipoyl)lysine <=> [Dihydrolipoyllysine-residue succinyltransferase] S-glutaryldihydrolipoyllysine + Thiamin diphosphate (R13167, EC 1.2.4.-). Catalysed by 2-oxoadipate dehydrogenase E1 component: 112047992.
[Dihydrolipoyllysine-residue succinyltransferase] S-glutaryldihydrolipoyllysine => Enzyme N6-(dihydrolipoyl)lysine + Glutaryl-CoA. Glutaryl-CoA + Enzyme N6-(dihydrolipoyl)lysine <=> CoA + [Dihydrolipoyllysine-residue succinyltransferase] S-glutaryldihydrolipoyllysine (R02571, EC 2.3.1.61). Catalysed by 2-oxoglutarate dehydrogenase E2 component (dihydrolipoamide succinyltransferase): 112045805, 112057507.
[Dihydrolipoyllysine-residue succinyltransferase] S-succinyldihydrolipoyllysine => Succinyl-CoA + Enzyme N6-(dihydrolipoyl)lysine. Succinyl-CoA + Enzyme N6-(dihydrolipoyl)lysine <=> CoA + [Dihydrolipoyllysine-residue succinyltransferase] S-succinyldihydrolipoyllysine (R02570, EC 2.3.1.61). Catalysed by 2-oxoglutarate dehydrogenase E2 component (dihydrolipoamide succinyltransferase): 112045805, 112057507.
Lipoyl-AMP => Enzyme N6-(lipoyl)lysine. Lipoyl-AMP + Lipoyl-carrier protein E2 <=> Enzyme N6-(lipoyl)lysine + AMP (R12450). Catalysed by lipoyltransferase 1: Lipt1.

Modules complete in this genome:
Glycine cleavage system (M00621)
Pyruvate oxidation, pyruvate => acetyl-CoA (M00307)
Lipoic acid biosynthesis, eukaryotes, octanoyl-ACP => dihydrolipoyl-H (M00882)
Lipoic acid biosynthesis, animals and bacteria, octanoyl-ACP => dihydrolipoyl-H => dihydrolipoyl-E2 (M00883)
